Organism: Rubripirellula tenax. Proteins placed by automatic annotation (unreviewed entries).

Sub-pathway: protein N(6)-(lipoyl)lysine from octanoyl-[acyl-carrier-protein]
Step 2 of 2: lipoyl synthase (EC 2.8.1.8). Genes: lipA (Poly51_27340, A0A5C6F8U7)
  [[Fe-S] cluster scaffold protein carrying a second [4Fe-4S](2+) cluster] + N(6)-octanoyl-L-lysyl-[protein] + 2 oxidized [2Fe-2S]-[ferredoxin] + 2 S-adenosyl-L-methionine + 4 H(+) = [[Fe-S] cluster scaffold protein] + N(6)-[(R)-dihydrolipoyl]-L-lysyl-[protein] + 4 Fe(3+) + 2 hydrogen sulfide + 2 5'-deoxyadenosine + 2 L-methionine + 2 reduced [2Fe-2S]-[ferredoxin] [RHEA:16585]

Pathway: protein lipoylation via endogenous pathway (protein modification) in Rubripirellula tenax.
